Organism: Gordonia namibiensis NBRC 108229. Proteins placed by automatic annotation (unreviewed entries).

Sub-pathway: 1-deoxy-D-xylulose 5-phosphate from D-glyceraldehyde 3-phosphate and pyruvate
Step 1 of 1: 1-deoxy-D-xylulose-5-phosphate synthase (EC 2.2.1.7). Genes: dxs (GONAM_14_00520, K6X721)
  D-glyceraldehyde 3-phosphate + pyruvate + H(+) = 1-deoxy-D-xylulose 5-phosphate + CO2 [RHEA:12605]

Pathway: 1-deoxy-D-xylulose 5-phosphate biosynthesis (metabolic intermediate biosynthesis) in Gordonia namibiensis NBRC 108229.
